L-threonine biosynthesis in Rhodovarius crocodyli

Class: Amino-acid biosynthesis. Proteins placed by automatic annotation (unreviewed entries).

Sub-pathway: L-threonine from L-aspartate
Step 1 of 5: aspartate kinase (EC 2.7.2.4). Genes: EOD42_03175 (A0A437MN96)
  L-aspartate + ATP = 4-phospho-L-aspartate + ADP [RHEA:23776]
Step 2 of 5: aspartate-semialdehyde dehydrogenase (EC 1.2.1.11). Genes: asd (EOD42_09680, A0A437MGC6)
  L-aspartate 4-semialdehyde + phosphate + NADP(+) = 4-phospho-L-aspartate + NADPH + H(+) [RHEA:24284]
Step 4 of 5: homoserine kinase (EC 2.7.1.39). Genes: thrB (EOD42_15160, A0A437MD38)
  L-homoserine + ATP = O-phospho-L-homoserine + ADP + H(+) [RHEA:13985]
Step 5 of 5: threonine synthase (EC 4.2.3.1). Genes: EOD42_11750 (A0A437MHC7)
  O-phospho-L-homoserine + H2O = L-threonine + phosphate [RHEA:10840]

Not placed at a step:
Other members. Genes: EOD42_14630 (A0A437MFD4)
